Organism: Mycobacterium marinum M. Proteins placed by automatic annotation (unreviewed entries).

Other members. Genes: MMAR_4491 (B2HDL3)

Pathway: protein glycosylation (protein modification) in Mycobacterium marinum M.
